A KEGG organism pathway
Organism: Marichromatium purpuratum (Prokaryotes > Bacteria > other Gammaproteobacteria > Marichromatium)
Projected from a reference pathway through KEGG orthologs, so not all of it need apply to this organism.
Only part of this genome's gene assignments is listed here.

Reactions:
* 4-Hydroxy-2-oxopentanoate => Acetaldehyde + Pyruvate. Acetaldehyde + Pyruvate <=> 4-Hydroxy-2-oxopentanoate (R00750, EC 4.1.3.39). Catalysed by 4-hydroxy 2-oxovalerate aldolase: MARPU_12420.
* 2-Hydroxymuconate <=> gamma-Oxalocrotonate (R03966, EC 5.3.2.6). Catalysed by 4-oxalocrotonate tautomerase: MARPU_09775.
* Acetoacetyl-CoA => Acetyl-CoA. 2 Acetyl-CoA <=> CoA + Acetoacetyl-CoA (R00238, EC 2.3.1.9). Catalysed by acetyl-CoA C-acetyltransferase: MARPU_01375.
* Glutaconyl-1-CoA => Crotonoyl-CoA. Glutaconyl-1-CoA <=> Crotonoyl-CoA + CO2 (R03028, EC 1.3.8.6, 7.2.4.5). Catalysed by carboxybiotin decarboxylase: MARPU_07645.

The pathway described above: Benzoate degradation - Marichromatium purpuratum
KEGG pathway mpur00362
Class: Metabolism > Xenobiotics biodegradation and metabolism
